# Protein homeostasis > proteolysis > serine-type peptidase activities > S8-class protease (subtilisin) families > protease (SBT1)

Organism: Olea europaea
Source: MapMan bin assignment (PLAZA 5.0)

Genes assigned to this bin (18):
- Oeu043642.1
- Oeu003570.1
- Oeu006448.1
- Oeu040600.1
- Oeu026807.1
- Oeu057267.1
- Oeu063453.1
- Oeu057275.1
- Oeu024428.1
- Oeu055658.1
- Oeu050862.1
- Oeu035620.1
- Oeu057871.1
- Oeu008324.1
- Oeu012434.1
- Oeu035621.1
- Oeu059082.1
- Oeu035917.1

Identifier: 19.4.2.1.1
Parent bin: Protein homeostasis > proteolysis > serine-type peptidase activities > S8-class protease (subtilisin) families
